Glycolysis in Rickettsiella grylli

Class: Carbohydrate degradation. Proteins placed by automatic annotation (unreviewed entries).

Sub-pathway: D-glyceraldehyde 3-phosphate and glycerone phosphate from D-glucose
Step 2 of 4: glucose-6-phosphate isomerase (EC 5.3.1.9). Genes: pgi (RICGR_1099, A8PNS4)
  alpha-D-glucose 6-phosphate = beta-D-fructose 6-phosphate [RHEA:11816]
Step 3 of 4: diphosphate--fructose-6-phosphate 1-phosphotransferase (EC 2.7.1.90). Genes: pfp (RICGR_1275, A8PPD9)
  beta-D-fructose 6-phosphate + diphosphate = beta-D-fructose 1,6-bisphosphate + phosphate + H(+) [RHEA:13613]
Step 4 of 4: fructose-bisphosphate aldolase (EC 4.1.2.13). Genes: RICGR_1497 (A8PQE5)
  beta-D-fructose 1,6-bisphosphate = D-glyceraldehyde 3-phosphate + dihydroxyacetone phosphate [RHEA:14729]

Sub-pathway: D-glyceraldehyde 3-phosphate from glycerone phosphate
Step 1 of 1: triose-phosphate isomerase (EC 5.3.1.1). Genes: tpiA (RICGR_1119, A8PNU6)
  D-glyceraldehyde 3-phosphate = dihydroxyacetone phosphate [RHEA:18585]

Sub-pathway: pyruvate from D-glyceraldehyde 3-phosphate
Step 2 of 5: phosphoglycerate kinase (EC 2.7.2.3). Genes: pgk (RICGR_0106, A8PKZ3)
  (2R)-3-phosphoglycerate + ATP = (2R)-3-phospho-glyceroyl phosphate + ADP [RHEA:14801]
Step 3 of 5: phosphoglycerate mutase (2,3-diphosphoglycerate-dependent) (EC 5.4.2.11); phosphoglycerate mutase (2,3-diphosphoglycerate-independent) (EC 5.4.2.12). Genes: gpmI (RICGR_0485, A8PLN3)
  (2R)-2-phosphoglycerate = (2R)-3-phosphoglycerate [RHEA:15901]
Step 4 of 5: phosphopyruvate hydratase (EC 4.2.1.11). Genes: eno (RICGR_0404, A8PLE6)
  (2R)-2-phosphoglycerate = phosphoenolpyruvate + H2O [RHEA:10164]
Step 5 of 5: pyruvate kinase (EC 2.7.1.40). Genes: pyk (RICGR_0107, A8PKZ4)
  pyruvate + ATP = phosphoenolpyruvate + ADP + H(+) [RHEA:18157]
